# Pentose phosphate pathway - Dreissena polymorpha (zebra mussel)
KEGG pathway dpol00030
Organism: Dreissena polymorpha (zebra mussel) (Eukaryotes > Animals > other Protostomes > Mollusks)
Projected from a reference pathway through KEGG orthologs, so not all of it need apply to this organism.
Class: Metabolism > Carbohydrate metabolism

Pentose phosphate pathway (Pentose phosphate cycle) (module M00004, complete in this genome)
(1) beta-D-Glucose 6-phosphate => D-Glucono-1,5-lactone 6-phosphate. beta-D-Glucose 6-phosphate + NADP+ <=> D-Glucono-1,5-lactone 6-phosphate + NADPH + H+ (R02736, EC 1.1.1.363, 1.1.1.49). Catalysed by glucose-6-phosphate 1-dehydrogenase: 127860982, 127861106; hexose-6-phosphate dehydrogenase: 127870484. Alternatively: beta-D-Glucose 6-phosphate + NAD+ <=> D-Glucono-1,5-lactone 6-phosphate + NADH + H+ (R10907, EC 1.1.1.363). Catalysed by glucose-6-phosphate 1-dehydrogenase: 127860982, 127861106.
(2) D-Glucono-1,5-lactone 6-phosphate => 6-Phospho-D-gluconate. D-Glucono-1,5-lactone 6-phosphate + H2O <=> 6-Phospho-D-gluconate (R02035, EC 3.1.1.31). Catalysed by 6-phosphogluconolactonase: 127837922, 127838997; hexose-6-phosphate dehydrogenase: 127870484.
(3) 6-Phospho-D-gluconate => D-Ribulose 5-phosphate. 6-Phospho-D-gluconate + NADP+ <=> D-Ribulose 5-phosphate + CO2 + NADPH + H+ (R01528, EC 1.1.1.44). Catalysed by 6-phosphogluconate dehydrogenase: 127881747. Alternatively: 6-Phospho-D-gluconate + NAD+ <=> D-Ribulose 5-phosphate + CO2 + NADH + H+ (R10221, EC 1.1.1.343). Catalysed by 6-phosphogluconate dehydrogenase: 127881747.
(4) D-Ribulose 5-phosphate <=> D-Xylulose 5-phosphate (R01529, EC 5.1.3.1). Catalysed by ribulose-phosphate 3-epimerase: 127860751, 127860752.
(5) From the product of step 3: D-Ribulose 5-phosphate <=> D-Ribose 5-phosphate. D-Ribose 5-phosphate <=> D-Ribulose 5-phosphate (R01056, EC 5.3.1.6). Catalysed by ribose 5-phosphate isomerase A: 127842121.
(6) D-Ribose 5-phosphate + D-Xylulose 5-phosphate <=> Sedoheptulose 7-phosphate + D-Glyceraldehyde 3-phosphate. Sedoheptulose 7-phosphate + D-Glyceraldehyde 3-phosphate <=> D-Ribose 5-phosphate + D-Xylulose 5-phosphate (R01641, EC 2.2.1.1). Catalysed by transketolase: 127882130, 127880587.
(7) Sedoheptulose 7-phosphate + D-Glyceraldehyde 3-phosphate <=> D-Erythrose 4-phosphate + D-Fructose 6-phosphate (R08575, EC 2.2.1.2). Catalysed by transaldolase: 127853441.
(8) D-Erythrose 4-phosphate + D-Xylulose 5-phosphate <=> D-Fructose 6-phosphate + D-Glyceraldehyde 3-phosphate. D-Fructose 6-phosphate + D-Glyceraldehyde 3-phosphate <=> D-Erythrose 4-phosphate + D-Xylulose 5-phosphate (R01067, EC 2.2.1.1). Catalysed by transketolase: 127882130, 127880587.
(9) D-Fructose 6-phosphate <=> alpha-D-Glucose 6-phosphate. alpha-D-Glucose 6-phosphate <=> D-Fructose 6-phosphate (R13199, EC 5.3.1.9). Catalysed by glucose-6-phosphate isomerase: 127845154.
(10) alpha-D-Glucose 6-phosphate <=> beta-D-Glucose 6-phosphate (R02739, EC 5.3.1.9). Catalysed by glucose-6-phosphate isomerase: 127845154.

Further reactions
- D-Fructose 6-phosphate => D-Fructose 1,6-bisphosphate. ATP + D-Fructose 6-phosphate <=> ADP + D-Fructose 1,6-bisphosphate (R00756, EC 2.7.1.11). Catalysed by 6-phosphofructokinase 1: 127864805.
- D-Fructose 1,6-bisphosphate <=> D-Glyceraldehyde 3-phosphate. D-Fructose 1,6-bisphosphate <=> Glycerone phosphate + D-Glyceraldehyde 3-phosphate (R01068, EC 4.1.2.13). Catalysed by fructose-bisphosphate aldolase, class I: 127852125, 127853364.
- D-Ribose 5-phosphate <=> 5-Phospho-alpha-D-ribose 1-diphosphate. ATP + D-Ribose 5-phosphate <=> AMP + 5-Phospho-alpha-D-ribose 1-diphosphate (R01049, EC 2.7.6.1). Catalysed by ribose-phosphate pyrophosphokinase: 127878892.
- D-Fructose 1,6-bisphosphate => D-Fructose 6-phosphate. D-Fructose 1,6-bisphosphate + H2O <=> D-Fructose 6-phosphate + Orthophosphate (R00762, EC 3.1.3.11). Catalysed by fructose-1,6-bisphosphatase I: 127879523, 127879524.
- alpha-D-Glucose 6-phosphate <=> beta-D-Fructose 6-phosphate (R02740, EC 5.3.1.9). Catalysed by glucose-6-phosphate isomerase: 127845154.
- D-Gluconic acid => 6-Phospho-D-gluconate. ATP + D-Gluconic acid <=> ADP + 6-Phospho-D-gluconate (R01737, EC 2.7.1.12). Catalysed by gluconokinase: 127871546, 127871557.
- D-Glycerate => 2-Phospho-D-glycerate. D-Glycerate + ATP <=> 2-Phospho-D-glycerate + ADP (R08572, EC 2.7.1.165). Catalysed by glycerate 2-kinase: 127880825.
- D-Glucono-1,5-lactone => D-Gluconic acid. D-Glucono-1,5-lactone + H2O <=> D-Gluconic acid (R01519, EC 3.1.1.17). Catalysed by gluconolactonase: 127863109, 127863118, 127835166, 127836009.
- D-Ribose <=> D-Ribose 5-phosphate. ATP + D-Ribose <=> ADP + D-Ribose 5-phosphate (R01051, EC 2.7.1.15). Catalysed by ribokinase: 127874726.
- alpha-D-Ribose 1-phosphate <=> D-Ribose 5-phosphate (R01057, EC 5.4.2.2, 5.4.2.7). Catalysed by phosphoglucomutase / phosphopentomutase: 127877249, 127877771.
- Sedoheptulose => Sedoheptulose 7-phosphate. ATP + Sedoheptulose <=> ADP + Sedoheptulose 7-phosphate (R01844, EC 2.7.1.14). Catalysed by sedoheptulokinase: 127839815.
- 2-Deoxy-D-ribose 1-phosphate <=> 2-Deoxy-D-ribose 5-phosphate (R02749, EC 5.4.2.7). Catalysed by phosphoglucomutase / phosphopentomutase: 127877249, 127877771.
- 2-Deoxy-D-ribose 5-phosphate <=> D-Glyceraldehyde 3-phosphate. 2-Deoxy-D-ribose 5-phosphate <=> D-Glyceraldehyde 3-phosphate + Acetaldehyde (R01066, EC 4.1.2.4). Catalysed by deoxyribose-phosphate aldolase: 127851247.
- Deoxyribose <=> 2-Deoxy-D-ribose 5-phosphate. 2-Deoxy-D-ribose 5-phosphate + ADP <=> Deoxyribose + ATP (R02750, EC 2.7.1.15). Catalysed by ribokinase: 127874726.

Modules complete in this genome
- Pentose phosphate pathway (Pentose phosphate cycle) (M00004)
- PRPP biosynthesis, ribose-5P => PRPP (M00005)
- Pentose phosphate pathway, oxidative phase, glucose-6P => ribulose-5P (M00006)
- Pentose phosphate pathway, non-oxidative phase, fructose-6P => ribose-5P (M00007)
